Fatty acids biosynthesis in Candidatus Nitrosacidococcus tergens

Genome GCF_902810445.1 (Gammaproteobacteria); 11 of 15 orthologous groups present.

- AccA, Acetyl-CoA carboxylase alpha subunit (COG0825; EC 6.4.1.2): NSCAC_RS03880 (WP_197745098.1, 317 aa)
- AccB, Biotin carboxyl carrier protein (COG0511): NSCAC_RS07610 (WP_197744213.1, 150 aa)
- AccC, Biotin carboxylase (COG0439; EC 6.3.4.14): NSCAC_RS07615 (WP_197744214.1, 446 aa)
- AccD, Acetyl-CoA carboxylase beta subunit (COG0777; EC 6.4.1.2): NSCAC_RS05210 (WP_197743799.1, 288 aa)
- FabD, Malonyl CoA-acyl carrier protein transacylase (COG0331; EC 2.3.1.39): NSCAC_RS04460 (WP_197743666.1, 314 aa)
- FabH, 3-oxoacyl-[acyl-carrier-protein] synthase III (COG0332; EC 2.3.1.41;EC 2.3.1.180): NSCAC_RS04465 (WP_197743667.1, 331 aa)
- FabG, 3-oxoacyl-[acyl-carrier-protein] reductase (COG1028; EC 1.1.1.100): NSCAC_RS04455 (WP_197743665.1, 247 aa), NSCAC_RS05580 (WP_197743856.1, 231 aa)
- FabA, 3-hydroxymyristoyl/3-hydroxydecanoyl-[acyl carrier protein] dehydratase (COG0764; EC 4.2.1.59): NSCAC_RS02035 (WP_197744767.1, 148 aa), NSCAC_RS02890 (WP_197744925.1, 171 aa)
- FabI, Enoyl-[acyl-carrier-protein] reductase (COG0623; EC 1.3.1.9): NSCAC_RS06045 (WP_197743938.1, 261 aa)
- FabB, 3-oxoacyl-[acyl-carrier-protein] synthase (COG0304; EC 2.3.1.41): NSCAC_RS04445 (WP_197743663.1, 414 aa), NSCAC_RS04750 (WP_197743719.1, 412 aa)
- AcpP, Acyl carrier protein (COG0236): NSCAC_RS04450 (WP_197743664.1, 79 aa)
Not found in this genome: PaaJ (COG0183), FadB (COG1250), CaiD (COG1024), CaiA (COG1960)
